glycine biosynthesis I

Organism: Oryza sativa japonica Nipponbare
Source: RiceCyc 3.0 (computationally predicted pathway/genome database)

Reaction steps:
1. L-serine + tetrahydrofolate => 5,10-methylene-THF + glycine + H2O (EC 2.1.2.1; GLYOHMETRANS-RXN)
   enzyme: glycine hydroxymethyltransferase, encoded by LOC_Os05g35440.1 (LOC_OS05G35440.1), LOC_Os03g52840.1 (LOC_OS03G52840.1), LOC_Os01g65410.1 (LOC_OS01G65410.1), LOC_Os12g22030.1 (LOC_OS12G22030.1), LOC_Os11g26860.1 (LOC_OS11G26860.1)
   enzyme: serine C-palmitoyltransferase, encoded by LOC_Os01g70370.1 (LOC_OS01G70370.1), LOC_Os01g70380.1 (LOC_OS01G70380.1)

Genes (7): LOC_Os05g35440.1, LOC_Os03g52840.1, LOC_Os01g65410.1, LOC_Os12g22030.1, LOC_Os01g70370.1, LOC_Os01g70380.1, LOC_Os11g26860.1

Identifier: GLYSYN-PWY
Pathway class: Glycine Biosynthesis
Part of: superpathway of serine and glycine biosynthesis I
Expected taxonomic range: Bacteria; Eukaryota
Evidence: computational
